Pathway: Flagellar assembly - Gottschalkiaceae bacterium SANA
KEGG pathway gbx02040
Organism: Gottschalkiaceae bacterium SANA (Prokaryotes > Bacteria > other Bacillota > unclassified Gottschalkiaceae)
The steps and any description are KEGG's general ones. This genome's genes are matched to them by orthology.
Only part of this genome's gene assignments is listed here.
Class: Cellular Processes > Cell motility

Genes
- rpoD (SANA_18940): RNA polymerase primary sigma factor [K03086]
- rpoN (SANA_21790): RNA polymerase sigma-54 factor [K03092]
